Cysteine Metabolism in Yersinia pestis CO92
Subsystem of EMBL GEMs Yersinia pestis CO92, a genome-scale metabolic model of Yersinia pestis CO92. It holds 15 reactions and 26 genes.
The model file names no subsystems; reactions are grouped by the subsystem or pathway that their identifiers have in BiGG, VMH, KEGG or MetaCyc, so a group may be only a fragment of its pathway.

1. Alanyl aminopeptidase (cys-gly), EC 3.4.13.18
   Cys-Gly + H2O → L-Cysteine + Glycine  (cytosol)
   Genes: YP_002346437.1 or YP_002347823.1 or YP_002347830.1 or YP_002348132.1 or YP_002348332.1

2. Cysteine synthase  Thiosulfate, EC 2.5.1.47, 2.5.1.49, 4.2.99.8
   O-Acetyl-L-serine + Reduced thioredoxin + Thiosulfate ⇌ Acetate + L-Cysteine + H+ + Sulfite + Oxidized thioredoxin  (cytosol)
   Genes: YP_002348884.1

3. Cysteine Desulfhydrase, EC 4.4.1.8
   L-Cysteine + H2O → Hydrogen sulfide + Ammonium + Pyruvate  (cytosol)
   Genes: YP_002345747.1 or YP_002346839.1

4. Cysteine synthase, EC 2.5.1.65
   O-Acetyl-L-serine + Hydrogen sulfide → Acetate + L-Cysteine + H+  (cytosol)
   Genes: YP_002347916.1 or YP_002347933.1 or YP_002348052.1 or YP_002348884.1

5. Cysteine desulfurase
   L-Cysteine → L-Alanine + Sulfur  (cytosol)
   Genes: YP_002347830.1

6. Cysteine synthase, EC 2.5.1.47, 2.5.1.65
   O-Acetyl-L-serine + Hydrogen sulfide → Acetate + L-Cysteine  (cytosol)
   Genes: YP_002348884.1

7. Sulfite reductase  NADPH2, EC 1.8.1.2
   5 H+ + 3 NADPH + Sulfite → 3 H2O + Hydrogen sulfide + 3 NADP+  (cytosol)
   Genes: YP_002345097.1

8. D-cysteine desulfhydrase, EC 4.4.1.15
   D-Cysteine + H2O → Hydrogen sulfide + Ammonium + Pyruvate  (cytosol)
   Genes: YP_002346838.1 or YP_002346839.1

9. Sulfate adenyltransferase, EC 2.7.7.4
   ATP + GTP + H2O + Sulfate → Adenosine 5'-phosphosulfate + GDP + Phosphate + Diphosphate  (cytosol)
   Genes: YP_002348634.1 or (YP_002345506.1 and YP_002348259.1) or (YP_002348258.1 and YP_002348259.1)

10. Adenylyl-sulfate kinase, EC 2.7.1.25
   Adenosine 5'-phosphosulfate + ATP → ADP + H+ + 3'-Phosphoadenylyl sulfate  (cytosol)
   Genes: YP_002348257.1

11. Phosphoadenylyl-sulfate reductase (thioredoxin), EC 1.8.4.8
   3'-Phosphoadenylyl sulfate + Reduced thioredoxin → 2 H+ + Adenosine 3',5'-bisphosphate + Sulfite + Oxidized thioredoxin  (cytosol)
   Genes: YP_002348170.1 or YP_002348746.1

12. 3',5'-bisphosphate nucleotidase, EC 3.1.3.7
   H2O + Adenosine 3',5'-bisphosphate → AMP + Phosphate  (cytosol)
   Genes: YP_002348418.1

13. Phosphoadenylyl-sulfate reductase (glutaredoxin), EC 1.8.4.8
   Glutaredoxin (reduced) + 3'-Phosphoadenylyl sulfate → Glutaredoxin (oxidized) + 2 H+ + Adenosine 3',5'-bisphosphate + Sulfite  (cytosol)
   Genes: YP_002345160.1 or YP_002346352.1 or YP_002347349.1

14. Serine O-acetyltransferase, EC 2.3.1.30
   Acetyl-CoA + L-Serine ⇌ O-Acetyl-L-serine + CoA  (cytosol)
   Genes: YP_002345164.1

15. O-acetyl-L-serine sulfhydrylase, EC 2.5.1.47
   O-Acetyl-L-serine + Thiosulfate → Acetate + S-Sulfo-L-cysteine  (cytosol)
   Genes: YP_002346823.1 or YP_002348884.1